RMDN1
Organism: Homo sapiens

Predicted complexes listed under this subunit:
CYP2E1, PWWP3A, RMDN1 [hu.MAP3]
CYP2E1, RMDN1, PLA2G2D [hu.MAP3]